# Secondary metabolism > phenolics > flavonoid biosynthesis > polyketide/acetate pathway > 3-ketoacyl-CoA thiolase (KAT)

Organism: Ananas comosus
Source: MapMan bin assignment (PLAZA 5.0)

Genes assigned to this bin (2):
- Aco014636
- Aco006906

Identifier: 9.2.2.1.3
Parent bin: Secondary metabolism > phenolics > flavonoid biosynthesis > polyketide/acetate pathway
